D-myo-inositol (1,4,5,6)-tetrakisphosphate biosynthesis in Ectocarpus crouaniorum
Subsystem of 16bestgem Ectocarpus crouaniorum 2c MALE, a genome-scale metabolic model of Ectocarpus crouaniorum. It holds 3 reactions and 4 genes.

1. ATP:1D-myo-inositol-1,3,4-trisphosphate 6-phosphotransferase
   D-myo-inositol (1,3,4)-trisphosphate + ATP → H+ + D-myo-inositol (1,3,4,6)-tetrakisphosphate + ADP  (cytosol)
   Genes: (E_crouaniorum_2c_M_contig35_10552_1) or (E_crouaniorum_2c_M_contig36_10886_1) or (E_crouaniorum_2c_M_contig38_11308_1)

2. ATP:1D-myo-inositol-1,3,4,6-tetrakisphosphate 5-phosphotransferase
   D-myo-inositol (1,3,4,6)-tetrakisphosphate + ATP → H+ + D-myo-inositol 1,3,4,5,6-pentakisphosphate + ADP  (cytosol)
   Genes: E_crouaniorum_2c_M_contig6_15505_1

3. ATP:1D-myo-inositol-1,4,5-trisphosphate 6-phosphotransferase
   D-myo-inositol (1,4,5,6)-tetrakisphosphate + ATP → H+ + D-myo-inositol 1,3,4,5,6-pentakisphosphate + ADP  (cytosol)
   Genes: E_crouaniorum_2c_M_contig6_15505_1

Genes: E_crouaniorum_2c_M_contig35_10552_1, E_crouaniorum_2c_M_contig36_10886_1, E_crouaniorum_2c_M_contig38_11308_1, E_crouaniorum_2c_M_contig6_15505_1